Cucsa.365440 targets
Cucumis sativus, PlantRegMap

Method: promoter scan with the factor's binding motif, no further support

Genes with the motif in their promoter (259):
Cucsa.068300, Cucsa.111730, Cucsa.058100, Cucsa.088290, Cucsa.342800, Cucsa.161980, Cucsa.289240, Cucsa.219740, Cucsa.374650, Cucsa.251030, Cucsa.079580, Cucsa.045850, Cucsa.223020, Cucsa.027430, Cucsa.091770, Cucsa.237650, Cucsa.238230, Cucsa.231950, Cucsa.031720, Cucsa.076010, Cucsa.298390, Cucsa.120220, Cucsa.317340, Cucsa.251290, Cucsa.313110,
Cucsa.133240, Cucsa.359820, Cucsa.307540, Cucsa.201150, Cucsa.138850, Cucsa.250390, Cucsa.175330, Cucsa.119080, Cucsa.046660, Cucsa.045260, Cucsa.129360, Cucsa.181800, Cucsa.113190, Cucsa.257660, Cucsa.052750, Cucsa.182660, Cucsa.259010, Cucsa.241320, Cucsa.386810, Cucsa.091570, Cucsa.232120, Cucsa.322040, Cucsa.340970, Cucsa.257570, Cucsa.292350,
Cucsa.364780, Cucsa.321410, Cucsa.144230, Cucsa.223420, Cucsa.240670, Cucsa.160760, Cucsa.341850, Cucsa.130240, Cucsa.131910, Cucsa.282900, Cucsa.319620, Cucsa.311740, Cucsa.140270, Cucsa.136170, Cucsa.074840, Cucsa.044550, Cucsa.058480, Cucsa.245300, Cucsa.368930, Cucsa.140430, Cucsa.139080, Cucsa.350570, Cucsa.286490, Cucsa.360040, Cucsa.090230,
Cucsa.190600, Cucsa.365750, Cucsa.086890, Cucsa.364760, Cucsa.160780, Cucsa.135480, Cucsa.313050, Cucsa.091000, Cucsa.060650, Cucsa.143100, Cucsa.226970, Cucsa.058170, Cucsa.355660, Cucsa.350670, Cucsa.255150, Cucsa.264130, Cucsa.197570, Cucsa.283430, Cucsa.212950, Cucsa.045610, Cucsa.158110, Cucsa.255380, Cucsa.252740, Cucsa.169160, Cucsa.124010,
Cucsa.097930, Cucsa.192570, Cucsa.326000, Cucsa.385920, Cucsa.149560, Cucsa.096310, Cucsa.060570, Cucsa.201420, Cucsa.041960, Cucsa.143360, Cucsa.095960, Cucsa.118280, Cucsa.132910, Cucsa.318800, Cucsa.356530, Cucsa.113640, Cucsa.341970, Cucsa.293940, Cucsa.197560, Cucsa.083810, Cucsa.237880, Cucsa.053620, Cucsa.192950, Cucsa.212300, Cucsa.234180,
Cucsa.282090, Cucsa.146710, Cucsa.047850, Cucsa.239880, Cucsa.285200, Cucsa.286110, Cucsa.134540, Cucsa.111890, Cucsa.147590, Cucsa.092140, Cucsa.302950, Cucsa.123380, Cucsa.334600, Cucsa.098830, Cucsa.271380, Cucsa.303210, Cucsa.179750, Cucsa.241300, Cucsa.266040, Cucsa.130170, Cucsa.141840, Cucsa.342530, Cucsa.084510, Cucsa.342050, Cucsa.203590,
Cucsa.157760, Cucsa.386050, Cucsa.149870, Cucsa.008880, Cucsa.101170, Cucsa.363500, Cucsa.047210, Cucsa.065540, Cucsa.272130, Cucsa.126050, Cucsa.301740, Cucsa.147330, Cucsa.245310, Cucsa.205450, Cucsa.161410, Cucsa.350640, Cucsa.111950, Cucsa.124520, Cucsa.219690, Cucsa.102360, Cucsa.363180, Cucsa.043230, Cucsa.148260, Cucsa.106940, Cucsa.127510,
Cucsa.321020, Cucsa.044600, Cucsa.237700, Cucsa.112080, Cucsa.165940, Cucsa.121810, Cucsa.130040, Cucsa.085950, Cucsa.031270, Cucsa.311480, Cucsa.095160, Cucsa.153660, Cucsa.050130, Cucsa.097470, Cucsa.135990, Cucsa.045180, Cucsa.088460, Cucsa.364140, Cucsa.116430, Cucsa.206990, Cucsa.196380, Cucsa.365630, Cucsa.332720, Cucsa.088080, Cucsa.106830,
Cucsa.365720, Cucsa.284210, Cucsa.339920, Cucsa.117310, Cucsa.063720, Cucsa.164980, Cucsa.031690, Cucsa.044300, Cucsa.157220, Cucsa.119950.2, Cucsa.284390, Cucsa.117280, Cucsa.109390, Cucsa.098140, Cucsa.353210, Cucsa.132790, Cucsa.161620, Cucsa.234200, Cucsa.178960, Cucsa.089260, Cucsa.012500, Cucsa.359170, Cucsa.179860, Cucsa.361000, Cucsa.299530,
Cucsa.121820, Cucsa.360990, Cucsa.074560, Cucsa.065600, Cucsa.098350, Cucsa.107190, Cucsa.212770, Cucsa.241480, Cucsa.359180, Cucsa.364540, Cucsa.108690, Cucsa.106990, Cucsa.236990, Cucsa.121640, Cucsa.260320, Cucsa.254110, Cucsa.195010, Cucsa.260370, Cucsa.340930, Cucsa.034490, Cucsa.114680, Cucsa.326120, Cucsa.043990, Cucsa.120050, Cucsa.056150,
Cucsa.174750, Cucsa.043110, Cucsa.044050, Cucsa.084810, Cucsa.101970, Cucsa.057870, Cucsa.135180, Cucsa.153570, Cucsa.127460
